MHC class II antigen presentation

Organism: Caenorhabditis elegans
Source: Reactome R-CEL-2132295; GO: antigen processing and presentation of exogenous peptide antigen via MHC class II (GO:0019886)

Inferred computationally, by protein orthology, from the curated human pathway; names of forms and residue numbers follow that pathway's proteins.

Evidence (PubMed): 19092054, 11684289, 19217269, 15531770, 15224094, 19703008, 8689559, 9316394

Part of: Adaptive Immune System

Steps in order:

1. Reduction of disulphide bonds in MHC II antigens
Equation: Antigen → unfolded antigen
Compartment: lysosomal lumen
Catalysed by: IFI30 (F37H8.5), oxidoreductase activity, acting on a sulfur group of donors (EC 1.8)
Evidence (PubMed): 10639150, 17142755
Leads to: step 2

2. MHC class II antigen processing
Equation: unfolded antigen → 3 MHC class II epitopes
Compartment: lysosomal lumen
Catalysed by: Cathepsin, cysteine-type endopeptidase activity (EC 3.4.22.-)
Where:
  Cathepsin = any of asp-4, tag-196(271-484), Homologues of CTSA(29-480), cpr-9, Homologues of CTSE(54-396), cpl-1
  Homologues of CTSA(29-480) = any of CTSA(29-480) (Y16B4A.2), ctsa-4.2(29-480), ctsa-3.2(29-480), ctsa-1.2(29-480), ctsa-1.1(29-480), ctsa-2
  Homologues of CTSE(54-396) = any of asp-1, asp-6, asp-12(54-396), asp-5, asp-8, asp-7, asp-9, asp-3, hrg-7, asp-4, asp-13(54-396), asp-18(54-396), asp-2, asp-17(54-396), asp-16(54-396), asp-15(54-396), asp-14(54-396)
Evidence (PubMed): 14734116, 1847504, 12742663, 16181339, 10072072, 9539769, 11813165, 10809954

Members (27): F37H8.5, Y16B4A.2, asp-1, asp-12, asp-13, asp-14, asp-15, asp-16, asp-17, asp-18, asp-2, asp-3, asp-4, asp-5, asp-6, asp-7, asp-8, asp-9, cpl-1, cpr-9, ctsa-1.1, ctsa-1.2, ctsa-2, ctsa-3.2, ctsa-4.2, hrg-7, tag-196